Organism: Donghicola tyrosinivorans. Proteins placed by automatic annotation (unreviewed entries).

Sub-pathway: formate from formaldehyde (glutathione route)
Step 1 of 3: S-(hydroxymethyl)glutathione synthase (EC 4.4.1.22). Genes: gfa (CLV74_102470, A0A2T0X0S4)
  S-(hydroxymethyl)glutathione = glutathione + formaldehyde [RHEA:22488]

Pathway: formaldehyde degradation (one-carbon metabolism) in Donghicola tyrosinivorans.
